A KEGG organism pathway
Organism: Neisseria brasiliensis (Prokaryotes > Bacteria > Betaproteobacteria > Neisseria)
Derived from the reference map by orthology, which does not show that the pathway is active here.

## Reactions
* 5-Oxopentanoate <=> Glutarate. 5-Oxopentanoate + NAD+ + H2O <=> Glutarate + NADH + H+ (R02401, EC 1.2.1.20). Catalysed by succinate-semialdehyde dehydrogenase / glutarate-semialdehyde dehydrogenase: GJV52_01970.
* L-Lysine <=> D-Lysine (R00460, EC 5.1.1.10). Catalysed by amino-acid racemase: GJV52_08425.
* [Dihydrolipoyllysine-residue succinyltransferase] S-glutaryldihydrolipoyllysine => Glutaryl-CoA. Glutaryl-CoA + Enzyme N6-(dihydrolipoyl)lysine <=> CoA + [Dihydrolipoyllysine-residue succinyltransferase] S-glutaryldihydrolipoyllysine (R02571, EC 2.3.1.61). Catalysed by 2-oxoglutarate dehydrogenase E2 component (dihydrolipoamide succinyltransferase): odhB (GJV52_09350).
* Enzyme N6-(dihydrolipoyl)lysine => Enzyme N6-(lipoyl)lysine. Enzyme N6-(dihydrolipoyl)lysine + NAD+ <=> Enzyme N6-(lipoyl)lysine + NADH + H+ (R07618, EC 1.8.1.4). Catalysed by dihydrolipoyl dehydrogenase: lpdA (GJV52_09360), lpdA (GJV52_11200), GJV52_11570.
* 4-Trimethylammoniobutanal => 4-Trimethylammoniobutanoate. 4-Trimethylammoniobutanal + NAD+ + H2O <=> 4-Trimethylammoniobutanoate + NADH + H+ (R03283, EC 1.2.1.3). Catalysed by aldehyde dehydrogenase (NAD+): GJV52_00495.

The pathway described above: Lysine degradation - Neisseria brasiliensis
KEGG pathway nbl00310
Class: Metabolism > Amino acid metabolism
